TERF2IP: predicted functional interactions
Reactome functional interaction network. Organism: Homo sapiens.

- TERF2IP has a predicted functional interaction (classifier score) with CFL1 (0.89), DMAP1 (0.89), ERCC4 (0.93), FOXC1 (0.89), HMGB1 (0.89), HSPA1B (0.89), JUN (0.89), MASTL (0.89), NCOR1 (0.89), NCOR2 (0.89), NSD1 (0.89), ORC1 (0.90), PINX1 (0.89), PPP1R10 (0.88), RAD51 (0.89), RASA1 (0.89), RECQL5 (0.89), RIF1 (0.93), RNF20 (0.89), SLX4 (0.89), SMARCA1 (0.89), SMARCA4 (0.89), SMARCC1 (0.89), SMARCC2 (0.89), SRCAP (0.89), SUPT3H (0.89), TAF4 (0.89), TAF5L (0.89), TAF6L (0.89), WDR5 (0.89), XRCC6 (0.89).